Pentose phosphate pathway in Streptomyces antioxidans

Class: Carbohydrate degradation. Proteins placed by automatic annotation (unreviewed entries).

Sub-pathway: D-glyceraldehyde 3-phosphate and beta-D-fructose 6-phosphate from D-ribose 5-phosphate and D-xylulose 5-phosphate (non-oxidative stage)
Step 2 of 3: transaldolase (EC 2.2.1.2). Genes: tal (VT50_0225345, A0A1V4CZT9)
  D-sedoheptulose 7-phosphate + D-glyceraldehyde 3-phosphate = D-erythrose 4-phosphate + beta-D-fructose 6-phosphate [RHEA:17053]

Sub-pathway: D-ribulose 5-phosphate from D-glucose 6-phosphate (oxidative stage)
Step 1 of 3: glucose-6-phosphate dehydrogenase (NADP(+)) (EC 1.1.1.49); glucose-6-phosphate dehydrogenase [NAD(P)(+)] (EC 1.1.1.363). Genes: zwf (VT50_0225340, A0A1V4CZU0), zwf (VT50_0221165, A0A1V4D1Y8)
  D-glucose 6-phosphate + NADP(+) = 6-phospho-D-glucono-1,5-lactone + NADPH + H(+) [RHEA:15841]
Step 2 of 3: 6-phosphogluconolactonase (EC 3.1.1.31). Genes: pgl (VT50_0225330, A0A1V4D0E5)
  6-phospho-D-glucono-1,5-lactone + H2O = 6-phospho-D-gluconate + H(+) [RHEA:12556]
Step 3 of 3: phosphogluconate dehydrogenase (NADP(+)-dependent, decarboxylating) (EC 1.1.1.44). Genes: VT50_0217600 (A0A1V4D4I2)
  6-phospho-D-gluconate + NADP(+) = D-ribulose 5-phosphate + CO2 + NADPH [RHEA:10116]
